Organism: Brassica oleracea var. oleracea
Source: Boleracea_oleraceaCyc enzyme list, placed on PMN pathways by enzyme name (computationally predicted pathway/genome database)

Steps:
1. laurate + NADH + dioxygen + H+ => 12-hydroxylaurate + NAD+ + H2O (EC 1.14.13)
   no enzyme is linked to this step in the database
2. laurate + NADPH + dioxygen + H+ => 11-hydroxydodecanoate + NADP+ + H2O (EC 1.14.13)
   enzyme: laurate 11-monooxygenase, encoded by Bo4g122920, Bo4g122910

Genes (2): Bo4g122920, Bo4g122910

This is the pathway ω- hydroxylation of laurate

Identifier: PWY-6468
Pathway class: Unusual Fatty Acid Biosynthesis
Evidence in the reference record: computational

Summary (from the reference record of this pathway):
Omega fatty acids are hypothesized to play a role in cell signaling processes. They also present an alternate route for fatty acid metabolism. Mammalian omega hydroxylases such as the ones in rat and humans have shown to be responsible for the metabolism of arachidonic acid to its omega hydroxy derivatives reviewed here [PMID 11513330]. Fatty acid monooxygenases found in tubers were speculated to play a part in plant defense, as they form suberin. Their role in suberization during wound healing in tubers was demonstrated in studies conducted in 1978 [PMID 16662431], [PMID 710415]. Subsequently omega fatty acid hydroxylases have been demonstrated to play a role in plant defense in the model plant Arabidopsis [PMID 17868380]. Vicia sativa seedlings hydroxylate ω-1 laurate exclusively at the methyl terminus, and this has helped in the development of an experimental system to study the stereochemistry and regioselectivity of fatty acid hydroxylases. A single cytochrome P-450 isoenzyme from Vicia sativa microsomes are able to ω-hydroxylaurate and in-chain unsaturated analogs, and to epoxygenate 11-dodecenoic acid [PMID 1543735]. 11-Dodecynoic acid is a potent and specific inactivator of Vicia sativa [PMID 3341756] and Helianthus tuberosus lauric ω-hydroxylases [PMID 6742847].
